One subsystem of EMBL GEMs Planktothrix serta PCC 8927, a genome-scale metabolic model of Planktothrix serta PCC 8927: 3 reactions and 3 genes.
The model file names no subsystems; reactions are grouped by the subsystem or pathway that their identifiers have in BiGG, VMH, KEGG or MetaCyc, so a group may be only a fragment of its pathway.

reaction | equation | compartment | EC | gene rule | PMID
Oxygen Independent coproporphyrinogen-III oxidase | 2 S-Adenosyl-L-methionine + Coproporphyrinogen III + 2 NADPH + 2 Ferredoxin (oxidized form 4:2) → 2 CO2 + 2 5'-Deoxyadenosine + 2 H+ + 2 L-Methionine + 2 NADP+ + Protoporphyrinogen IX + 2 Ferredoxin (reduced form 4:2) | cytosol | - | WP_083616314.1 | -
5,10-methylenetetrahydrofolate reductase (FADH2) | FADH2 + H+ + 5,10-Methylenetetrahydrofolate → 5-Methyltetrahydrofolate + FAD | cytosol | 1.7.99.5 | WP_083617656.1 | -
Phosphopantothenate-cysteine ligase | D-4'-Phosphopantothenate + CTP + L-Cysteine → N-((R)-4-Phosphopantothenoyl)-L-cysteine + CDP + H+ + Phosphate | cytosol | 6.3.2.5 | WP_083625322.1 | -

Genes: WP_083616314.1, WP_083617656.1, WP_083625322.1

Subsystem: Vitamins and Cofactor Biosynthesis